N(7)-methylguanine-tRNA biosynthesis in Sulfitobacter sabulilitoris

Class: tRNA modification. Proteins placed by automatic annotation (unreviewed entries).

Member: tRNA (guanine(46)-N(7))-methyltransferase (EC 2.1.1.33). Genes: trmB (FDT80_07200, A0A5S3QDU6)
  guanosine(46) in tRNA + S-adenosyl-L-methionine = N(7)-methylguanosine(46) in tRNA + S-adenosyl-L-homocysteine [RHEA:42708]
